Regulon: OBP3 targets
Species: Arabidopsis thaliana
Database: PlantRegMap
Transcription factor gene: AT3G55370
Family: Dof
Product: OBF-binding protein 3
Method: promoter motif matches that lie in conserved elements or pass the FunTFBS conservation filter

Targets with a functional binding site (FunTFBS) (133):
ACBP3, ACR1, AGL6, AHP4, ALIS1, ARG1, AT1G07473, AT1G07660, AT1G09170, AT1G11670, AT1G21140, AT1G21610, AT1G24360, AT1G28080, AT1G51120, AT1G51355, AT1G51610, AT1G52180, AT1G52857, AT1G54740, AT1G56030, AT1G60970, AT1G63580, AT1G67720, AT1G74990,
AT1G78460, AT2G10537, AT2G18310, AT2G19380, AT2G28150, AT2G33655, AT2G40530, AT2G41930, AT2G42460, AT3G02810, AT3G09340, AT3G11380, AT3G15800, AT3G20362, AT3G20365, AT3G44220, AT3G48185, AT3G56810, AT3G56930, AT3G59695, AT4G01960, AT4G09950, AT4G10910, AT4G11020, AT4G21910,
AT4G23870, AT4G24231, AT4G25870, AT4G29990, AT4G36430, AT4G37660, AT4G39195, AT5G01200, AT5G04920, AT5G07400, AT5G09460, AT5G09461, AT5G09462, AT5G09463, AT5G09850, AT5G17590, AT5G25580, AT5G28920, AT5G48130, AT5G49152, AT5G49640, AT5G56380, AT5G60190, AT5G61520, BAS1,
CAS1, CKX7, COR27, DAG2, DAR2, DSI-1VOC, ERF15, ERF7, EXO70D1, Fes1A, FLP, GEX2, GH9C2, GLYI4, GPX2, GSL04, HA6, HAM2, HVA22J, KAN2, LARP1b, LPLAT2, MAKR4, MBD9, MIR842,
MIR846, MLO5, MOL1, MPK16, MYB108, NAC028, NDP1, NDPK2, NUDX13, OPT5, PDIL1-5, PETC, PHOS32, PHYA, PID2, PTAC6, PUM19, RAN1, RBOHA, RPK2, RSH1, RXF12, SEH, SMZ, SPS2,
SRS4, SUVH4, TOPP3, UBP22, UGP3, UMAMIT16-psi, ycf3, ZAC

Targets with a motif in a conserved element (455):
AAP3, ABCB9, ABCG26, ABI1, ABI3, ACA5, AFB2, AGC1.7, AGL21, AGO10, AGP23, ANAC087, ANNAT8, APL4, APT3, ARF19, ARF8, ASL9, AT1G01240, AT1G02380, AT1G03050, AT1G03365, AT1G03960, AT1G04150, AT1G04500,
AT1G05910, AT1G06710, AT1G07760, AT1G09440, AT1G09460, AT1G10180, AT1G12070, AT1G12990, AT1G13195, AT1G14390, AT1G14460, AT1G15430, AT1G16680, AT1G16760, AT1G17080, AT1G19010, AT1G21340, AT1G22030, AT1G23460, AT1G23530, AT1G24040, AT1G24050, AT1G24440, AT1G26740, AT1G26750,
AT1G27660, AT1G29000, AT1G29980, AT1G31960, AT1G35490, AT1G43020, AT1G47740, AT1G48690, AT1G48960, AT1G51405, AT1G53705, AT1G54070, AT1G55340, AT1G60610, AT1G61350, AT1G62320, AT1G65240, AT1G67670, AT1G68330, AT1G68430, AT1G68580, AT1G68810, AT1G70949, AT1G70950, AT1G71680,
AT1G73510, AT1G73770, AT1G74790, AT1G76110, AT1G77460, AT1G78995, AT2G01210, AT2G01275, AT2G01460, AT2G01990, AT2G02060, AT2G02400, AT2G02780, AT2G06020, AT2G07599, AT2G07675, AT2G07773, AT2G12646, AT2G17530, AT2G18610, AT2G18980, AT2G19540, AT2G19630, AT2G21080, AT2G23680,
AT2G23820, AT2G24230, AT2G28315, AT2G28660, AT2G30700, AT2G30890, AT2G32905, AT2G34670, AT2G36350, AT2G37030, AT2G38250, AT2G38570, AT2G41710, AT2G42140, AT2G42230, AT2G42240, AT2G43230, AT2G43990, AT2G44070, AT2G45520, AT2G45530, AT2G46690, AT3G01185, AT3G02360, AT3G02790,
AT3G02880, AT3G08840, AT3G11490, AT3G11760, AT3G13310, AT3G13432, AT3G14910, AT3G15260, AT3G15530, AT3G15650, AT3G16850, AT3G20300, AT3G23180, AT3G24870, AT3G25590, AT3G25990, AT3G26020, AT3G44820, AT3G45190, AT3G47400, AT3G50780, AT3G50880, AT3G51070, AT3G51370, AT3G51710,
AT3G53010, AT3G53580, AT3G55780, AT3G56760, AT3G58670, AT3G59250, AT3G59260, AT3G59650, AT3G61310, AT4G02090, AT4G02650, AT4G02800, AT4G05220, AT4G08555, AT4G14320, AT4G14330, AT4G15080, AT4G15140, AT4G16447, AT4G16790, AT4G16840, AT4G17800, AT4G21216, AT4G22350, AT4G22360,
AT4G22990, AT4G25885, AT4G28170, AT4G28380, AT4G28480, AT4G28890, AT4G29050, AT4G29100, AT4G29240, AT4G29360, AT4G30993, AT4G31000, AT4G31140, AT4G31240, AT4G31248, AT4G31860, AT4G31960, AT4G32330, AT4G32605, AT4G32620, AT4G33130, AT4G35070, AT4G35500, AT4G37100, AT4G37550,
AT4G37810, AT4G39110, AT4G39190, AT4G39790, AT5G01380, AT5G02435, AT5G02550, AT5G04460, AT5G05945, AT5G05985, AT5G08770, AT5G08780, AT5G10650, AT5G10740, AT5G10745, AT5G11020, AT5G11280, AT5G11980, AT5G11990, AT5G14940, AT5G15420, AT5G17760, AT5G17950, AT5G18130, AT5G18610,
AT5G18650, AT5G19970, AT5G20870, AT5G21222, AT5G22460, AT5G26600, AT5G26730, AT5G27950, AT5G28150, AT5G28470, AT5G36230, AT5G40490, AT5G41100, AT5G41620, AT5G42760, AT5G42940, AT5G43260, AT5G43540, AT5G45470, AT5G45880, AT5G46080, AT5G48385, AT5G48800, AT5G49350, AT5G50120,
AT5G52901, AT5G56790, AT5G56940, AT5G57330, AT5G60580, AT5G60710, AT5G64710, AT5G64830, AT5G66050, AT5G66440, AT5G67460, ATCG00200, ATCG00370, ATCG00390, ATCG00400, ATCG00610, ATCG00620, ATCG00905, ATCG00980, ATCG00990, ATCG01230, ATCRT1, ATH1, ATK2, ATL4H,
ATMG00285, ATMG00370, ATMG00380, ATMG00690, ATMG00700, ATMG00910, ATMG01040, ATSPS4F, AUD1, B120, BAG2, BAG3, BAM3, BBM, BCA6, BEE2, BEH1, BGLU43, BLH1, BLH2, BLH3, BLT, BRL1, BSK7, BTS,
bZIP, bZIP6, ccmFC, CDC48, CHR4, CIP1, CIPK18, CKB2, CKB4, ckl12, CLE19, CLE42, CLL2, CLPB4, clpP, CNGC15, CPK17, CPL1, CR4, CYCD3;2, CYP707A3, DABB1, DFB, DGK2, eIFiso4G1,
EIN2, EIN3, EMB1789, emb2726, EMB2761, EMB3105, EMB3120, ENH1, ERF104, ERS1, ESC, FHL, FOLK, GAUT14, GI, GRF1, GulLO2, HA9, HAB1, HAT9, HB-8, HB23, HB51, HCF173, IDD1,
IDD5, IDL1, IRX15-L, ITPK4, KAN, KUF1, LBD15, LBD39, LCR, LSU4, MAKR5, MAKR6, MEE60, MIR161, MIR396b, MOB1-like, MYB59, MYB6, MYB69, MYB99, MYBR1, MYC3, NAC057, NAC084, NAT12,
NCED2, ndhK, NF-YA3, NF-YA5, NPY5, NRPD1A, OBP2, OFP11, OFP8, PAB3, PAR2, PAT1, PDLP1, petG, PFI, PHO1;H1, PIP2E, PK1B, PP2-A11, PRA1.A2, PRAF1, psaJ, psbA, psbB, PTF1,
PUB22, PXY, PYL4, RAX2, RBP31, RGF8, RING, RL6, RLT2, ROPGEF10, rpl2, rpoB, RR5, RTFL10, SAG29, SAHH2, SAP, SBT1.3, SCAB1, scpl44, SD2-5, SDH3-1, SDH8, SEC10, SEP4,
SEU, SFH12, SGR5, SHY2, SLAH2, SP1L2, SPD1, SPL5, SS2, STM, TBL21, TBL27, TCP10, TCP12, TCP20, TCP24, TKI1, TPR1, TRM20, TTG2, UMAMIT32, UNE1, VPS2.3, WRKY15, WRKY31,
WSIP2, XBAT33, ycf1, YUC6, ZFN1
